A KEGG organism pathway
Organism: Sulfurisphaera ohwakuensis (Prokaryotes > Archaea > Thermoproteota > Sulfurisphaera)
The steps and any description are KEGG's general ones. This genome's genes are matched to them by orthology.

Reactions:
  1D-myo-Inositol 3-phosphate => myo-Inositol. 1D-myo-Inositol 3-phosphate + H2O <=> myo-Inositol + Orthophosphate (R01187, EC 3.1.3.25). Catalysed by myo-inositol-1(or 4)-monophosphatase: D1869_02585.
  Inositol 1-phosphate => myo-Inositol. Inositol 1-phosphate + H2O <=> myo-Inositol + Orthophosphate (R01185, EC 3.1.3.25). Catalysed by myo-inositol-1(or 4)-monophosphatase: D1869_02585.
  Glycerone phosphate => D-Glyceraldehyde 3-phosphate. D-Glyceraldehyde 3-phosphate <=> Glycerone phosphate (R01015, EC 5.3.1.1). Catalysed by triosephosphate isomerase (TIM): tpiA (D1869_11145).
  myo-Inositol 4-phosphate => myo-Inositol. myo-Inositol 4-phosphate + H2O <=> myo-Inositol + Orthophosphate (R01186, EC 3.1.3.25). Catalysed by myo-inositol-1(or 4)-monophosphatase: D1869_02585.
  D-Glucose 6-phosphate <=> 1D-myo-Inositol 3-phosphate (R07324, EC 5.5.1.4). Catalysed by myo-inositol-1-phosphate synthase: D1869_07180, D1869_12230.

The pathway described above: Inositol phosphate metabolism - Sulfurisphaera ohwakuensis
KEGG pathway soh00562
Class: Metabolism > Carbohydrate metabolism
